One subsystem of EMBL GEMs Lactobacillus hayakitensis DSM 18933 JCM 14209, a genome-scale metabolic model of Lactobacillus hayakitensis DSM 18933 JCM 14209: 12 reactions and 4 genes.
The model file names no subsystems; reactions are grouped by the subsystem or pathway that their identifiers have in BiGG, VMH, KEGG or MetaCyc, so a group may be only a fragment of its pathway.

1. Chloride transport out via proton antiport (2:1) (periplasm)
   H+ [cytosol] + 2 Chloride [periplasm] → 2 Chloride [cytosol] + H+ [periplasm]
   Genes: WP_025022098.1

2. Cobalt (Co+2) ABC transporter (periplasm)
   ATP [cytosol] + Co2+ [cytosol] + H2O [cytosol] → ADP [cytosol] + H+ [cytosol] + Phosphate [cytosol] + Co2+ [periplasm]
   Genes: WP_025021761.1

3. Iron (II) transport via ABC system (periplasm)
   ATP [cytosol] + H2O [cytosol] + Fe2+ [periplasm] → ADP [cytosol] + Fe2+ [cytosol] + H+ [cytosol] + Phosphate [cytosol]
   Genes: WP_025021733.1

4. Hydrogen sulfide oxidation
   Hydrogen sulfide + 2 O2 → 2 H+ + Sulfate  (cytosol)

5. Ammonia reversible transport (periplasm)
   Ammonium [periplasm] ⇌ Ammonium [cytosol]
   Genes: none (spontaneous)

6. Phosphate transport via ABC system (uptake, periplasm), EC 3.6.3.27
   ATP [cytosol] + H2O [cytosol] + Phosphate [periplasm] → ADP [cytosol] + H+ [cytosol] + 2 Phosphate [cytosol]

7. Copper (Cu+2) ABC transporter (periplasm), EC 3.6.3.4
   ATP [cytosol] + Cu2+ [cytosol] + H2O [cytosol] → ADP [cytosol] + H+ [cytosol] + Phosphate [cytosol] + Cu2+ [periplasm]
   Genes: WP_025021761.1 or WP_025022162.1

8. Copper transport in via permease (no H+)
   Cu2+ [periplasm] → Cu2+ [cytosol]

9. Nickle (Ni+2) ABC transporter (periplasm), EC 3.6.3.24
   ATP [cytosol] + H2O [cytosol] + Nickel [cytosol] → ADP [cytosol] + H+ [cytosol] + Phosphate [cytosol] + Nickel [periplasm]
   Genes: WP_025021761.1

10. Nickel (+2) transport in via permease (no H+)
   Nickel [periplasm] → Nickel [cytosol]

11. Zinc (Zn+2) ABC transporter, efflux (periplasm), EC 3.6.3.5
   ATP [cytosol] + H2O [cytosol] + Zinc [cytosol] → ADP [cytosol] + H+ [cytosol] + Phosphate [cytosol] + Zinc [periplasm]
   Genes: WP_025021761.1

12. Zinc transport in via permease (no H+)
   Zinc [periplasm] → Zinc [cytosol]

Subsystem: Inorganic Ion Transport and Metabolism